Pathway: Valine, leucine and isoleucine biosynthesis - Methanimicrococcus hongohii
KEGG pathway mehf00290
Organism: Methanimicrococcus hongohii (Prokaryotes > Archaea > Methanobacteriota > Methanimicrococcus)
Projected from a reference pathway through KEGG orthologs, so not all of it need apply to this organism.
Only part of this genome's gene assignments is listed here.
Class: Metabolism > Amino acid metabolism

## Valine/isoleucine biosynthesis, pyruvate => valine / 2-oxobutanoate => isoleucine (module M00019, complete in this genome)
(1) Pyruvate => (S)-2-Acetolactate. (S)-2-Acetolactate + CO2 <=> 2 Pyruvate (R00226, EC 2.2.1.6). Catalysed by acetolactate synthase I/II/III large subunit: ilvB (MmiHf6_16720); acetolactate synthase I/III small subunit: ilvH (MmiHf6_16730).
(2) (S)-2-Acetolactate <=> 3-Hydroxy-3-methyl-2-oxobutanoic acid (R05071, EC 1.1.1.86). Catalysed by ketol-acid reductoisomerase: ilvC (MmiHf6_16740).
(3) 3-Hydroxy-3-methyl-2-oxobutanoic acid <=> (R)-2,3-Dihydroxy-3-methylbutanoate. (R)-2,3-Dihydroxy-3-methylbutanoate + NADP+ <=> 3-Hydroxy-3-methyl-2-oxobutanoic acid + NADPH + H+ (R04440, EC 1.1.1.86). Catalysed by ketol-acid reductoisomerase: ilvC.
Alternative to steps 2-3: (S)-2-Acetolactate => (R)-2,3-Dihydroxy-3-methylbutanoate. (R)-2,3-Dihydroxy-3-methylbutanoate + NADP+ <=> (S)-2-Acetolactate + NADPH + H+ (R04439, EC 1.1.1.86). Catalysed by ketol-acid reductoisomerase: ilvC.
(4) (R)-2,3-Dihydroxy-3-methylbutanoate => 3-Methyl-2-oxobutanoic acid. (R)-2,3-Dihydroxy-3-methylbutanoate <=> 3-Methyl-2-oxobutanoic acid + H2O (R04441, EC 4.2.1.9). Catalysed by dihydroxy-acid dehydratase: ilvD (MmiHf6_08290).
(5) 3-Methyl-2-oxobutanoic acid => L-Valine. L-Valine + 2-Oxoglutarate <=> 3-Methyl-2-oxobutanoic acid + L-Glutamate (R01214, EC 2.6.1.42). Catalysed by branched-chain amino acid aminotransferase: MmiHf6_11070.
(6) New starting compound: 2-Oxobutanoate => (S)-2-Aceto-2-hydroxybutanoate. Pyruvate + 2-Oxobutanoate <=> (S)-2-Aceto-2-hydroxybutanoate + CO2 (R08648, EC 2.2.1.6). Catalysed by acetolactate synthase I/II/III large subunit: ilvB; acetolactate synthase I/III small subunit: ilvH.
(7) (S)-2-Aceto-2-hydroxybutanoate <=> (R)-3-Hydroxy-3-methyl-2-oxopentanoate (R05069, EC 1.1.1.86). Catalysed by ketol-acid reductoisomerase: ilvC.
(8) (R)-3-Hydroxy-3-methyl-2-oxopentanoate <=> (R)-2,3-Dihydroxy-3-methylpentanoate. (R)-2,3-Dihydroxy-3-methylpentanoate + NADP+ <=> (R)-3-Hydroxy-3-methyl-2-oxopentanoate + NADPH + H+ (R05068, EC 1.1.1.86). Catalysed by ketol-acid reductoisomerase: ilvC.
(9) (R)-2,3-Dihydroxy-3-methylpentanoate => (S)-3-Methyl-2-oxopentanoic acid. (R)-2,3-Dihydroxy-3-methylpentanoate <=> (S)-3-Methyl-2-oxopentanoic acid + H2O (R05070, EC 4.2.1.9). Catalysed by dihydroxy-acid dehydratase: ilvD.
(10) (S)-3-Methyl-2-oxopentanoic acid => L-Isoleucine. L-Isoleucine + 2-Oxoglutarate <=> (S)-3-Methyl-2-oxopentanoic acid + L-Glutamate (R02199, EC 2.6.1.42). Catalysed by branched-chain amino acid aminotransferase: MmiHf6_11070.

## Isoleucine biosynthesis, pyruvate => 2-oxobutanoate (module M00535, complete in this genome)
(1) Pyruvate => (R)-2-Methylmalate. Acetyl-CoA + Pyruvate + H2O <=> (R)-2-Methylmalate + CoA (R07399, EC 2.3.3.21). Catalysed by (R)-citramalate synthase: leuA_3 (MmiHf6_16710).
(2) (R)-2-Methylmalate => 2-Methylmaleate. (R)-2-Methylmalate <=> 2-Methylmaleate + H2O (R03896, EC 4.2.1.35). Catalysed by 3-isopropylmalate/(R)-2-methylmalate dehydratase large subunit: leuC_2 (MmiHf6_03770), dmdA (MmiHf6_03920); 3-isopropylmalate/(R)-2-methylmalate dehydratase small subunit: dmdB_2 (MmiHf6_03930), dmdB_3 (MmiHf6_13150).
(3) 2-Methylmaleate => D-erythro-3-Methylmalate. 2-Methylmaleate + H2O <=> D-erythro-3-Methylmalate (R03898, EC 4.2.1.35). Catalysed by 3-isopropylmalate/(R)-2-methylmalate dehydratase large subunit: leuC_2, dmdA; 3-isopropylmalate/(R)-2-methylmalate dehydratase small subunit: dmdB_2, dmdB_3.
(4) D-erythro-3-Methylmalate => 2-Oxobutanoate. 2-Oxobutanoate + CO2 + NADH + H+ <=> D-erythro-3-Methylmalate + NAD+ (R00994, EC 1.1.1.85). Catalysed by 3-isopropylmalate dehydrogenase: dmlA (MmiHf6_13160).

## Leucine biosynthesis, 2-oxoisovalerate => 2-oxoisocaproate (module M00432, complete in this genome)
(1) 3-Methyl-2-oxobutanoic acid + Acetyl-CoA => alpha-Isopropylmalate. alpha-Isopropylmalate + CoA <=> Acetyl-CoA + 3-Methyl-2-oxobutanoic acid + H2O (R01213, EC 2.3.3.13). Catalysed by 2-isopropylmalate synthase: leuA_2 (MmiHf6_11220).
(2) alpha-Isopropylmalate <=> (2R,3S)-3-Isopropylmalate. alpha-Isopropylmalate <=> 2-Isopropylmaleate + H2O (R03968, EC 4.2.1.33). Catalysed by 3-isopropylmalate/(R)-2-methylmalate dehydratase large subunit: leuC_2, dmdA; 3-isopropylmalate/(R)-2-methylmalate dehydratase small subunit: dmdB_2, dmdB_3. Then: (2R,3S)-3-Isopropylmalate <=> 2-Isopropylmaleate + H2O (R04001, EC 4.2.1.33). Catalysed by 3-isopropylmalate/(R)-2-methylmalate dehydratase large subunit: leuC_2, dmdA; 3-isopropylmalate/(R)-2-methylmalate dehydratase small subunit: dmdB_2, dmdB_3.
(3) (2R,3S)-3-Isopropylmalate => 4-Methyl-2-oxopentanoate. (2R,3S)-3-Isopropylmalate + NAD+ <=> (2S)-2-Isopropyl-3-oxosuccinate + NADH + H+ (R04426, EC 1.1.1.85). Catalysed by 3-isopropylmalate dehydrogenase: dmlA. Then: 4-Methyl-2-oxopentanoate + CO2 <=> (2S)-2-Isopropyl-3-oxosuccinate (R01652). Non-enzymatic.

## Further reactions
L-Leucine <=> 4-Methyl-2-oxopentanoate. L-Leucine + 2-Oxoglutarate <=> 4-Methyl-2-oxopentanoate + L-Glutamate (R01090, EC 2.6.1.42). Catalysed by branched-chain amino acid aminotransferase: MmiHf6_11070.

## Modules complete in this genome
Valine/isoleucine biosynthesis, pyruvate => valine / 2-oxobutanoate => isoleucine (M00019)
Isoleucine biosynthesis, pyruvate => 2-oxobutanoate (M00535)
Leucine biosynthesis, 2-oxoisovalerate => 2-oxoisocaproate (M00432)
